Biotin metabolism in Klebsiella oxytoca ERR2221399
Subsystem of AGORA2 Klebsiella oxytoca ERR2221399, a genome-scale metabolic model of Klebsiella oxytoca ERR2221399, version 2.01. It holds 7 reactions and 11 genes.
Reactions are grouped by the subsystem they have in other AGORA2 strains.

1. 8-amino-7-oxononanoate synthase (AOXSr), EC 2.3.1.47
   L-alanine + H+ + Pimeloyl-CoA ⇌ 8-Amino-7-oxononanoate + CO2 + CoA  (cytoplasm)
   Genes: ERR2221399.contigs.RAST.CDS.4322
   MetaNetX MNXR733

2. adenosylmethionine-8-amino-7-oxononanoate transaminase (AMAOTr), EC 2.6.1.62
   8-Amino-7-oxononanoate + S-Adenosyl-L-methionine ⇌ S-Adenosyl-4-methylthio-2-oxobutanoate + 7,8-Diaminononanoate  (cytoplasm)
   Genes: ERR2221399.contigs.RAST.CDS.4320 or ERR2221399.contigs.RAST.CDS.210
   MetaNetX MNXR700

3. dethiobiotin synthase (DBTS), EC 6.3.3.3
   ATP + CO2 + 7,8-Diaminononanoate → ADP + Dethiobiotin + 3 H+ + phosphate  (cytoplasm)
   Genes: ERR2221399.contigs.RAST.CDS.4324 or ERR2221399.contigs.RAST.CDS.4803
   MetaNetX MNXR1455

4. Biotin synthase (BTS4), EC 2.8.1.6
   S-Adenosyl-L-methionine + Dethiobiotin + Sulfur → Biotin + 5-Deoxyadenosine + H+ + L-methionine  (cytoplasm)
   Genes: ERR2221399.contigs.RAST.CDS.4321
   MetaNetX MNXR81823

5. Biotin sulfoxide reductase (BSORx), EC 1.-.-.-
   d-biotin d-sulfoxide + H+ + NADH → Biotin + H2O + NAD+  (cytoplasm)
   Genes: ERR2221399.contigs.RAST.CDS.4148 or ERR2221399.contigs.RAST.CDS.5675
   MetaNetX MNXR26767

6. Biotin sulfoxide reductase (BSORy), EC 1.-.-.-
   d-biotin d-sulfoxide + H+ + NADPH → Biotin + H2O + NADP+  (cytoplasm)
   Genes: ERR2221399.contigs.RAST.CDS.4148 or ERR2221399.contigs.RAST.CDS.5675
   MetaNetX MNXR26768

7. biotin-carboxyl-carrier-protein:carbon-dioxide ligase (ADP-forming) (BTNCLi)
   Holocarboxylase (biotin covalent bound to Lys residue of apoC) + ATP + Bicarbonate → ADP + Carboxybiotin-carboxyl-carrier protein + H+ + phosphate  (cytoplasm)
   Genes: ERR2221399.contigs.RAST.CDS.126 and ERR2221399.contigs.RAST.CDS.18 and ERR2221399.contigs.RAST.CDS.125 and unknown gene